Glycerophospholipid metabolism in Roseburia inulinivorans ERR1022345 (part 1 of 2)
Subsystem of AGORA2 Roseburia inulinivorans ERR1022345, a genome-scale metabolic model of Roseburia inulinivorans ERR1022345, version 2.01. It holds 149 reactions and 21 genes.

1. anteisoheptadecanoyl-UDP-glucosyltransferase (monoglucosyl) (AIHDUDPMG)
   1,2-Dianteisoheptadecanoyl-sn-glycerol + UDPglucose ⇌ H+ + Monoglucosyl-1,2 dianteisoheptadecanoylglycerol + UDP  (cytosol)
   Genes: ERR1022345.contigs.RAST.CDS.3294

2. anteisoheptadecanoyl-UDP-glucosyltransferase (diglucosyl) (AIHDUPDG)
   Monoglucosyl-1,2 dianteisoheptadecanoylglycerol + UDPglucose ⇌ Diglucosyl-1,2 dianteisoheptadecanoylglycerol + H+ + UDP  (cytosol)
   Genes: ERR1022345.contigs.RAST.CDS.3294

3. 14-methyl-hexa-decanoyl-ACP[acyl-carrier-protein] transferase (AIHPDCOATA), EC 2.3.1.180
   14-methyl-hexa-decanoyl-ACP + CoA ⇌ acyl carrier protein + fa12coa,Anteiso-C17:0 CoA Anteisoheptadecanoyl-CoA  (cytosol)
   Genes: ERR1022345.contigs.RAST.CDS.837

4. 2-methylbutanoyl-CoA[acyl-carrier-protein] transferase (2MBCOATA), EC 2.3.1.180
   2-methylbutanoyl-CoA(4-) + acyl carrier protein ⇌ 2-methylbutanoyl-ACP,2-methylbutyryl-ACP + CoA  (cytosol)
   Genes: ERR1022345.contigs.RAST.CDS.837

5. 12-methyl-tetra-decanoyl-ACP[acyl-carrier-protein] transferase (AIPDCOATA), EC 2.3.1.180
   12-methyl-tetra-decanoyl-ACP + CoA ⇌ acyl carrier protein + fa4coa,Anteiso-C15:0 CoA Anteisopentadecanoyl-CoA  (cytosol)
   Genes: ERR1022345.contigs.RAST.CDS.837

6. 2-methylpropionyl-CoA[acyl-carrier-protein] transferase (IBCOATA), EC 2.3.1.180
   acyl carrier protein + isobutyryl-CoA(4-) ⇌ 2-methylpropionyl-ACP,isobutyryl-ACP + CoA  (cytosol)
   Genes: ERR1022345.contigs.RAST.CDS.837

7. 14-methyl-pentadecanoyl-ACP[acyl-carrier-protein] transferase (IHDCOATA), EC 2.3.1.180
   14-methyl-pentadecanoyl-ACP + CoA ⇌ acyl carrier protein + fa6coa,Iso-C16:0 CoA Isohexadecanoyl-CoA  (cytosol)
   Genes: ERR1022345.contigs.RAST.CDS.837

8. 15-methyl-hexa-decanoyl-ACP[acyl-carrier-protein] transferase (IHPDCOATA), EC 2.3.1.180
   15-methyl-hexa-decanoyl-ACP + CoA ⇌ acyl carrier protein + fa11coa, Iso-C17:0 CoA Isoheptadecanoyl-CoA  (cytosol)
   Genes: ERR1022345.contigs.RAST.CDS.837

9. 13-methyl-tetra-decanoyl-ACP[acyl-carrier-protein] transferase (IPDCOATA), EC 2.3.1.180
   13-methyl-tetra-decanoyl-ACP + CoA ⇌ acyl carrier protein + fa3coa,Iso-C15:0 CoA Isopentadecanoyl-CoA  (cytosol)
   Genes: ERR1022345.contigs.RAST.CDS.837

10. 12-methyl-tridecanoyl-ACP[acyl-carrier-protein] transferase (ITDCOATA), EC 2.3.1.180
   12-methyl-tridecanoyl-ACP + CoA ⇌ acyl carrier protein + fa1coa,Iso-C14:0 CoA Isotetradecanoyl-CoA  (cytosol)
   Genes: ERR1022345.contigs.RAST.CDS.837

11. 3-methylbutanoyl-CoA[acyl-carrier-protein] transferase (IVCOATA), EC 2.3.1.180
   acyl carrier protein + Isovaleryl-CoA ⇌ 3-methylbutanoyl-ACP,isovaleryl-ACP + CoA  (cytosol)
   Genes: ERR1022345.contigs.RAST.CDS.837

12. hexadecanoyl-ACP[acyl-carrier-protein] transferase (PMTCOATA), EC 2.3.1.180
   CoA + Palmitoyl-ACP (n-C16:0ACP) ⇌ acyl carrier protein + Palmitoyl-CoA (n-C16:0CoA)  (cytosol)
   Genes: ERR1022345.contigs.RAST.CDS.837

13. stearyl-ACP[acyl-carrier-protein] transferase (STCOATA), EC 2.3.1.180
   CoA + Octadecanoyl-ACP (n-C18:0ACP) ⇌ acyl carrier protein + Stearoyl-CoA (n-C18:0CoA)  (cytosol)
   Genes: ERR1022345.contigs.RAST.CDS.837

14. tetradecanoyl-ACP[acyl-carrier-protein] transferase (TDCOATA), EC 2.3.1.180
   CoA + Myristoyl-ACP (n-C14:0ACP) ⇌ acyl carrier protein + Tetradecanoyl-CoA (n-C14:0CoA)  (cytosol)
   Genes: ERR1022345.contigs.RAST.CDS.837

15. myristoyl-1-acylglycerol-3-phosphate O-acyltransferase (ACOAAGPAT140), EC 2.3.1.51
   1-tetradecanoyl-sn-glycerol 3-phosphate + Tetradecanoyl-CoA (n-C14:0CoA) → CoA + 1,2-ditetradecanoyl-sn-glycerol 3-phosphate  (cytosol)
   Genes: ERR1022345.contigs.RAST.CDS.3306 or ERR1022345.contigs.RAST.CDS.2385

16. CDP-diacylglycerol synthetase (n-C14:0) (DASYN140), EC 2.7.7.41
   CTP + H+ + 1,2-ditetradecanoyl-sn-glycerol 3-phosphate → CDP-1,2-ditetradecanoylglycerol + Diphosphate  (cytosol)
   Genes: ERR1022345.contigs.RAST.CDS.3521

17. Phosphatidylglycerol synthase (n-C14:0) (PGSA140), EC 2.7.8.5
   CDP-1,2-ditetradecanoylglycerol + Glycerol 3-phosphate → CMP + H+ + Phosphatidylglycerophosphate (ditetradecanoyl, n-C14:0)  (cytosol)
   Genes: ERR1022345.contigs.RAST.CDS.310 or ERR1022345.contigs.RAST.CDS.442

18. phosphatidylglycerol phosphate phosphatase (n-C14:0) (PGPP140), EC 3.1.3.27
   H2O + Phosphatidylglycerophosphate (ditetradecanoyl, n-C14:0) → Phosphatidylglycerol (ditetradecanoyl, n-C14:0) + phosphate  (cytosol)
   Genes: ERR1022345.contigs.RAST.CDS.3582

19. myristoyl-cardiolipin synthase (CLPNS140), EC 2.7.8.-
   2 Phosphatidylglycerol (ditetradecanoyl, n-C14:0) ⇌ cardiolipin (tetratetradecanoyl, n-C14:0) + Glycerol  (cytosol)
   Genes: ERR1022345.contigs.RAST.CDS.444 or ERR1022345.contigs.RAST.CDS.435 or ERR1022345.contigs.RAST.CDS.3705

20. palmitoyl-cardiolipin synthase (CLPNS160), EC 2.7.8.-
   2 Phosphatidylglycerol (dihexadecanoyl, n-C16:0) ⇌ cardiolipin (tetrahexadecanoyl, n-C16:0) + Glycerol  (cytosol)
   Genes: ERR1022345.contigs.RAST.CDS.444 or ERR1022345.contigs.RAST.CDS.435 or ERR1022345.contigs.RAST.CDS.3705

21. stearoyl-cardiolipin synthase (CLPNS180), EC 2.7.8.-
   2 Phosphatidylglycerol (dioctadecanoyl, n-C18:0) ⇌ cardiolipin (tetraoctadecanoyl, n-C18:0) + Glycerol  (cytosol)
   Genes: ERR1022345.contigs.RAST.CDS.444 or ERR1022345.contigs.RAST.CDS.435 or ERR1022345.contigs.RAST.CDS.3705

22. anteisopentadecanoyl-cardiolipin synthase (CLPNSAI15), EC 2.7.8.-
   2 Phosphatidylglycerol (12-methyl-tetradecanoyl, anteiso-C15) ⇌ cardiolipin (12-methyl-tetradecanoyl, anteiso-C15) + Glycerol  (cytosol)
   Genes: ERR1022345.contigs.RAST.CDS.435 or ERR1022345.contigs.RAST.CDS.3705 or ERR1022345.contigs.RAST.CDS.444

23. anteisoheptadecanoyl-cardiolipin synthase (CLPNSAI17), EC 2.7.8.-
   2 Phosphatidylglycerol (14-methyl-hexadecanoyl, anteiso-C17) ⇌ cardiolipin (14-methyl-hexadecanoyl, anteiso-C17) + Glycerol  (cytosol)
   Genes: ERR1022345.contigs.RAST.CDS.3705 or ERR1022345.contigs.RAST.CDS.435 or ERR1022345.contigs.RAST.CDS.444

24. isotetradecanoyl-cardiolipin synthase (CLPNSI14), EC 2.7.8.-
   2 Phosphatidylglycerol (12-methyltridecanoyl, iso-C14) ⇌ cardiolipin (12-methyl-tridecanoyl, iso-C14) + Glycerol  (cytosol)
   Genes: ERR1022345.contigs.RAST.CDS.444 or ERR1022345.contigs.RAST.CDS.3705 or ERR1022345.contigs.RAST.CDS.435

25. isopentadecanoyl-cardiolipin synthase (CLPNSI15), EC 2.7.8.-
   2 Phosphatidylglycerol (13-methyltetradecanoyl, iso-C15) ⇌ cardiolipin (13-methyl-tetradecanoyl, iso-C15) + Glycerol  (cytosol)
   Genes: ERR1022345.contigs.RAST.CDS.435 or ERR1022345.contigs.RAST.CDS.3705 or ERR1022345.contigs.RAST.CDS.444

26. isohexadecanoyl-cardiolipin synthase (CLPNSI16), EC 2.7.8.-
   2 Phosphatidylglycerol (14-methylpentadecanoyl, iso-C16) ⇌ cardiolipin (14-methyl-pentadecanoyl, iso-C16) + Glycerol  (cytosol)
   Genes: ERR1022345.contigs.RAST.CDS.444 or ERR1022345.contigs.RAST.CDS.435 or ERR1022345.contigs.RAST.CDS.3705

27. isoheptadecanoyl-cardiolipin synthase (CLPNSI17), EC 2.7.8.-
   2 Phosphatidylglycerol (15-methyl-hexadecanoyl, iso-C17) ⇌ cardiolipin (15-methyl-hexadecanoyl, iso-C17) + Glycerol  (cytosol)
   Genes: ERR1022345.contigs.RAST.CDS.444 or ERR1022345.contigs.RAST.CDS.3705 or ERR1022345.contigs.RAST.CDS.435

28. Glycerol dehydrogenase (GLYCDx), EC 1.1.1.6
   Glycerol + NAD+ → glycerone + H+ + NADH  (cytosol)
   Genes: ERR1022345.contigs.RAST.CDS.2833

29. Glycerol Kinase (GLYK), EC 2.7.1.30
   ATP + Glycerol → ADP + Glycerol 3-phosphate + H+  (cytosol)
   Genes: ERR1022345.contigs.RAST.CDS.1618

30. glycerol-3-phosphate acyltransferase (C12:0) (G3PAT120), EC 2.3.1.15
   Dodecanoyl-ACP (n-C12:0ACP) + Glycerol 3-phosphate → 1-acyl-sn-glycerol 3-phosphate(2-) + acyl carrier protein  (cytosol)
   Genes: (ERR1022345.contigs.RAST.CDS.3295 or ERR1022345.contigs.RAST.CDS.2111) and ERR1022345.contigs.RAST.CDS.2081

31. 1-tetradecanoyl-sn-glycerol 3-phosphate O-acyltransferase (n-C12:0) (AGPAT120), EC 2.3.1.51
   1-acyl-sn-glycerol 3-phosphate(2-) + Dodecanoyl-ACP (n-C12:0ACP) → acyl carrier protein + 1,2-didodecanoyl-sn-glycerol 3-phosphate  (cytosol)
   Genes: ERR1022345.contigs.RAST.CDS.3306 or ERR1022345.contigs.RAST.CDS.2385

32. CDP-diacylglycerol synthetase (n-C12:0) (DASYN120), EC 2.7.7.41
   CTP + H+ + 1,2-didodecanoyl-sn-glycerol 3-phosphate → CDP-1,2-didodecanoylglycerol + Diphosphate  (cytosol)
   Genes: ERR1022345.contigs.RAST.CDS.3521

33. Phosphatidylglycerol synthase (n-C12:0) (PGSA120), EC 2.7.8.5
   CDP-1,2-didodecanoylglycerol + Glycerol 3-phosphate → CMP + H+ + Phosphatidylglycerophosphate (didodecanoyl, n-C12:0)  (cytosol)
   Genes: ERR1022345.contigs.RAST.CDS.310 or ERR1022345.contigs.RAST.CDS.442

34. phosphatidylglycerol phosphate phosphatase (n-C14:0) (PGPP120), EC 3.1.3.27
   H2O + Phosphatidylglycerophosphate (didodecanoyl, n-C12:0) → Phosphatidylglycerol (didodecanoyl, n-C12:0) + phosphate  (cytosol)
   Genes: ERR1022345.contigs.RAST.CDS.3582

35. Lysophospholipase L1 (2-acylglycerophosphotidate, n-C12:0) (LPLIPAL1A120), EC 3.1.1.5
   1-acyl-sn-glycerol 3-phosphate(2-) + H2O → laurate + Glycerol 3-phosphate + H+  (cytosol)
   Genes: ERR1022345.contigs.RAST.CDS.999 or ERR1022345.contigs.RAST.CDS.915

36. glycerol-3-phosphate acyltransferase (C14:0) (G3PAT140), EC 2.3.1.15
   Glycerol 3-phosphate + Myristoyl-ACP (n-C14:0ACP) → 1-tetradecanoyl-sn-glycerol 3-phosphate + acyl carrier protein  (cytosol)
   Genes: (ERR1022345.contigs.RAST.CDS.2111 or ERR1022345.contigs.RAST.CDS.3295) and ERR1022345.contigs.RAST.CDS.2081

37. 1-tetradecanoyl-sn-glycerol 3-phosphate O-acyltransferase (n-C14:0) (AGPAT140), EC 2.3.1.51
   1-tetradecanoyl-sn-glycerol 3-phosphate + Myristoyl-ACP (n-C14:0ACP) → acyl carrier protein + 1,2-ditetradecanoyl-sn-glycerol 3-phosphate  (cytosol)
   Genes: ERR1022345.contigs.RAST.CDS.3306 or ERR1022345.contigs.RAST.CDS.2385

38. Lysophospholipase L1 (2-acylglycerophosphotidate, n-C14:0) (LPLIPAL1A140), EC 3.1.1.5
   1-tetradecanoyl-sn-glycerol 3-phosphate + H2O → Glycerol 3-phosphate + H+ + tetradecanoate (n-C14:0)  (cytosol)
   Genes: ERR1022345.contigs.RAST.CDS.999 or ERR1022345.contigs.RAST.CDS.915

39. glycerol-3-phosphate acyltransferase (C14:1) (G3PAT141), EC 2.3.1.15
   Glycerol 3-phosphate + cis-tetradec-7-enoyl-[acyl-carrier protein] (n-C14:1) → 1-tetradec-7-enoyl-sn-glycerol 3-phosphate + acyl carrier protein  (cytosol)
   Genes: (ERR1022345.contigs.RAST.CDS.3295 or ERR1022345.contigs.RAST.CDS.2111) and ERR1022345.contigs.RAST.CDS.2081

40. 1-tetradec-7-enoyl-sn-glycerol 3-phosphate O-acyltransferase (n-C14:1) (AGPAT141), EC 2.3.1.51
   1-tetradec-7-enoyl-sn-glycerol 3-phosphate + cis-tetradec-7-enoyl-[acyl-carrier protein] (n-C14:1) → acyl carrier protein + 1,2-ditetradec-7-enoyl-sn-glycerol 3-phosphate  (cytosol)
   Genes: ERR1022345.contigs.RAST.CDS.2385 or ERR1022345.contigs.RAST.CDS.3306

41. CDP-diacylglycerol synthetase (n-C14:1) (DASYN141), EC 2.7.7.41
   CTP + H+ + 1,2-ditetradec-7-enoyl-sn-glycerol 3-phosphate → CDP-1,2-ditetradec-7-enoylglycerol + Diphosphate  (cytosol)
   Genes: ERR1022345.contigs.RAST.CDS.3521

42. Phosphatidylglycerol synthase (n-C14:1) (PGSA141), EC 2.7.8.5
   CDP-1,2-ditetradec-7-enoylglycerol + Glycerol 3-phosphate → CMP + H+ + Phosphatidylglycerophosphate (ditetradec-7-enoyl, n-C14:1)  (cytosol)
   Genes: ERR1022345.contigs.RAST.CDS.310 or ERR1022345.contigs.RAST.CDS.442

43. phosphatidylglycerol phosphate phosphatase (n-C14:1) (PGPP141), EC 3.1.3.27
   H2O + Phosphatidylglycerophosphate (ditetradec-7-enoyl, n-C14:1) → Phosphatidylglycerol (ditetradec-7-enoyl, n-C14:1) + phosphate  (cytosol)
   Genes: ERR1022345.contigs.RAST.CDS.3582

44. Lysophospholipase L1 (2-acylglycerophosphotidate, n-C14:1) (LPLIPAL1A141), EC 3.1.1.5
   1-tetradec-7-enoyl-sn-glycerol 3-phosphate + H2O → Glycerol 3-phosphate + H+ + tetradecenoate (n-C14:1)  (cytosol)
   Genes: ERR1022345.contigs.RAST.CDS.999 or ERR1022345.contigs.RAST.CDS.915

45. glycerol-3-phosphate acyltransferase (C16:0) (G3PAT160), EC 2.3.1.15
   Glycerol 3-phosphate + Palmitoyl-ACP (n-C16:0ACP) → 1-hexadecanoyl-sn-glycerol 3-phosphate + acyl carrier protein  (cytosol)
   Genes: ERR1022345.contigs.RAST.CDS.2081 and (ERR1022345.contigs.RAST.CDS.3295 or ERR1022345.contigs.RAST.CDS.2111)

46. palmitoyl-1-acylglycerol-3-phosphate O-acyltransferase (ACOAAGPAT160), EC 2.3.1.51
   1-hexadecanoyl-sn-glycerol 3-phosphate + Palmitoyl-CoA (n-C16:0CoA) → CoA + 1,2-dihexadecanoyl-sn-glycerol 3-phosphate  (cytosol)
   Genes: ERR1022345.contigs.RAST.CDS.3306 or ERR1022345.contigs.RAST.CDS.2385

47. CDP-diacylglycerol synthetase (n-C16:0) (DASYN160), EC 2.7.7.41
   CTP + H+ + 1,2-dihexadecanoyl-sn-glycerol 3-phosphate → CDP-1,2-dihexadecanoylglycerol + Diphosphate  (cytosol)
   Genes: ERR1022345.contigs.RAST.CDS.3521

48. Phosphatidylglycerol synthase (n-C16:0) (PGSA160), EC 2.7.8.5
   CDP-1,2-dihexadecanoylglycerol + Glycerol 3-phosphate → CMP + H+ + Phosphatidylglycerophosphate (dihexadecanoyl, n-C16:0)  (cytosol)
   Genes: ERR1022345.contigs.RAST.CDS.442 or ERR1022345.contigs.RAST.CDS.310

49. phosphatidylglycerol phosphate phosphatase (n-C16:0) (PGPP160), EC 3.1.3.27
   H2O + Phosphatidylglycerophosphate (dihexadecanoyl, n-C16:0) → Phosphatidylglycerol (dihexadecanoyl, n-C16:0) + phosphate  (cytosol)
   Genes: ERR1022345.contigs.RAST.CDS.3582

50. 1-hexadecanoyl-sn-glycerol 3-phosphate O-acyltransferase (n-C16:0) (AGPAT160), EC 2.3.1.51
   1-hexadecanoyl-sn-glycerol 3-phosphate + Palmitoyl-ACP (n-C16:0ACP) → acyl carrier protein + 1,2-dihexadecanoyl-sn-glycerol 3-phosphate  (cytosol)
   Genes: ERR1022345.contigs.RAST.CDS.2385 or ERR1022345.contigs.RAST.CDS.3306

51. Lysophospholipase L1 (2-acylglycerophosphotidate, n-C16:0) (LPLIPAL1A160), EC 3.1.1.5
   1-hexadecanoyl-sn-glycerol 3-phosphate + H2O → Glycerol 3-phosphate + H+ + Hexadecanoate (n-C16:0)  (cytosol)
   Genes: ERR1022345.contigs.RAST.CDS.999 or ERR1022345.contigs.RAST.CDS.915

52. glycerol-3-phosphate acyltransferase (C16:1) (G3PAT161), EC 2.3.1.15
   Glycerol 3-phosphate + cis-hexadec-9-enoyl-[acyl-carrier protein] (n-C16:1) → 1-hexadec-9-enoyl-sn-glycerol 3-phosphate + acyl carrier protein  (cytosol)
   Genes: (ERR1022345.contigs.RAST.CDS.2111 or ERR1022345.contigs.RAST.CDS.3295) and ERR1022345.contigs.RAST.CDS.2081

53. 1-hexadec-7-enoyl-sn-glycerol 3-phosphate O-acyltransferase (n-C16:1) (AGPAT161), EC 2.3.1.51
   1-hexadec-9-enoyl-sn-glycerol 3-phosphate + cis-hexadec-9-enoyl-[acyl-carrier protein] (n-C16:1) → acyl carrier protein + 1,2-dihexadec-9-enoyl-sn-glycerol 3-phosphate  (cytosol)
   Genes: ERR1022345.contigs.RAST.CDS.2385 or ERR1022345.contigs.RAST.CDS.3306

54. CDP-diacylglycerol synthetase (n-C16:1) (DASYN161), EC 2.7.7.41
   CTP + H+ + 1,2-dihexadec-9-enoyl-sn-glycerol 3-phosphate → CDP-1,2-dihexadec-9-enoylglycerol + Diphosphate  (cytosol)
   Genes: ERR1022345.contigs.RAST.CDS.3521

55. Phosphatidylglycerol synthase (n-C16:1) (PGSA161), EC 2.7.8.5
   CDP-1,2-dihexadec-9-enoylglycerol + Glycerol 3-phosphate → CMP + H+ + Phosphatidylglycerophosphate (dihexadec-9-enoyl, n-C16:1)  (cytosol)
   Genes: ERR1022345.contigs.RAST.CDS.442 or ERR1022345.contigs.RAST.CDS.310

56. phosphatidylglycerol phosphate phosphatase (n-C16:1) (PGPP161), EC 3.1.3.27
   H2O + Phosphatidylglycerophosphate (dihexadec-9-enoyl, n-C16:1) → Phosphatidylglycerol (dihexadec-9-enoyl, n-C16:1) + phosphate  (cytosol)
   Genes: ERR1022345.contigs.RAST.CDS.3582

57. Lysophospholipase L1 (2-acylglycerophosphotidate, n-C16:1) (LPLIPAL1A161), EC 3.1.1.5
   1-hexadec-9-enoyl-sn-glycerol 3-phosphate + H2O → Glycerol 3-phosphate + H+ + Hexadecenoate (n-C16:1)  (cytosol)
   Genes: ERR1022345.contigs.RAST.CDS.999 or ERR1022345.contigs.RAST.CDS.915

58. glycerol-3-phosphate acyltransferase (C18:0) (G3PAT180), EC 2.3.1.15
   Glycerol 3-phosphate + Octadecanoyl-ACP (n-C18:0ACP) → 1-octadecanoyl-sn-glycerol 3-phosphate + acyl carrier protein  (cytosol)
   Genes: (ERR1022345.contigs.RAST.CDS.3295 or ERR1022345.contigs.RAST.CDS.2111) and ERR1022345.contigs.RAST.CDS.2081

59. stearoyl-1-acylglycerol-3-phosphate O-acyltransferase (ACOAAGPAT180), EC 2.3.1.51
   1-octadecanoyl-sn-glycerol 3-phosphate + Stearoyl-CoA (n-C18:0CoA) → CoA + 1,2-dioctadecanoyl-sn-glycerol 3-phosphate  (cytosol)
   Genes: ERR1022345.contigs.RAST.CDS.3306 or ERR1022345.contigs.RAST.CDS.2385

60. CDP-diacylglycerol synthetase (n-C18:0) (DASYN180), EC 2.7.7.41
   CTP + H+ + 1,2-dioctadecanoyl-sn-glycerol 3-phosphate → CDP-1,2-dioctadecanoylglycerol + Diphosphate  (cytosol)
   Genes: ERR1022345.contigs.RAST.CDS.3521

61. Phosphatidylglycerol synthase (n-C18:0) (PGSA180), EC 2.7.8.5
   CDP-1,2-dioctadecanoylglycerol + Glycerol 3-phosphate → CMP + H+ + Phosphatidylglycerophosphate (dioctadecanoyl, n-C18:0)  (cytosol)
   Genes: ERR1022345.contigs.RAST.CDS.310 or ERR1022345.contigs.RAST.CDS.442

62. phosphatidylglycerol phosphate phosphatase (n-C18:0) (PGPP180), EC 3.1.3.27
   H2O + Phosphatidylglycerophosphate (dioctadecanoyl, n-C18:0) → Phosphatidylglycerol (dioctadecanoyl, n-C18:0) + phosphate  (cytosol)
   Genes: ERR1022345.contigs.RAST.CDS.3582

63. Phosphatidylserine syntase (n-C18:0) (PSSA180), EC 2.7.8.8
   CDP-1,2-dioctadecanoylglycerol + L-serine → CMP + H+ + phosphatidylserine (dioctadecanoyl, n-C18:0)  (cytosol)

64. Phosphatidylserine decarboxylase (n-C18:0) (PSD180), EC 4.1.1.65
   H+ + phosphatidylserine (dioctadecanoyl, n-C18:0) → CO2 + phosphatidylethanolamine (dioctadecanoyl, n-C18:0)  (cytosol)

65. 1-octadecanoyl-sn-glycerol 3-phosphate O-acyltransferase (n-C18:0) (AGPAT180), EC 2.3.1.51
   1-octadecanoyl-sn-glycerol 3-phosphate + Octadecanoyl-ACP (n-C18:0ACP) → acyl carrier protein + 1,2-dioctadecanoyl-sn-glycerol 3-phosphate  (cytosol)
   Genes: ERR1022345.contigs.RAST.CDS.2385 or ERR1022345.contigs.RAST.CDS.3306

66. Lysophospholipase L1 (2-acylglycerophosphotidate, n-C18:0) (LPLIPAL1A180), EC 3.1.1.5
   1-octadecanoyl-sn-glycerol 3-phosphate + H2O → Glycerol 3-phosphate + H+ + octadecanoate (n-C18:0)  (cytosol)
   Genes: ERR1022345.contigs.RAST.CDS.999 or ERR1022345.contigs.RAST.CDS.915

67. glycerol-3-phosphate acyltransferase (C18:1) (G3PAT181), EC 2.3.1.15
   Glycerol 3-phosphate + cis-octadec-11-enoyl-[acyl-carrier protein] (n-C18:1) → 1-octadec-11-enoyl-sn-glycerol 3-phosphate + acyl carrier protein  (cytosol)
   Genes: (ERR1022345.contigs.RAST.CDS.3295 or ERR1022345.contigs.RAST.CDS.2111) and ERR1022345.contigs.RAST.CDS.2081

68. 1-octadec-7-enoyl-sn-glycerol 3-phosphate O-acyltransferase (n-C18:1) (AGPAT181), EC 2.3.1.51
   1-octadec-11-enoyl-sn-glycerol 3-phosphate + cis-octadec-11-enoyl-[acyl-carrier protein] (n-C18:1) → acyl carrier protein + 1,2-dioctadec-11-enoyl-sn-glycerol 3-phosphate  (cytosol)
   Genes: ERR1022345.contigs.RAST.CDS.3306 or ERR1022345.contigs.RAST.CDS.2385

69. CDP-diacylglycerol synthetase (n-C18:1) (DASYN181), EC 2.7.7.41
   CTP + H+ + 1,2-dioctadec-11-enoyl-sn-glycerol 3-phosphate → CDP-1,2-dioctadec-11-enoylglycerol + Diphosphate  (cytosol)
   Genes: ERR1022345.contigs.RAST.CDS.3521

70. Phosphatidylglycerol synthase (n-C18:1) (PGSA181), EC 2.7.8.5
   CDP-1,2-dioctadec-11-enoylglycerol + Glycerol 3-phosphate → CMP + H+ + Phosphatidylglycerophosphate (dioctadec-11-enoyl, n-C18:1)  (cytosol)
   Genes: ERR1022345.contigs.RAST.CDS.310 or ERR1022345.contigs.RAST.CDS.442

71. phosphatidylglycerol phosphate phosphatase (n-C18:1) (PGPP181), EC 3.1.3.27
   H2O + Phosphatidylglycerophosphate (dioctadec-11-enoyl, n-C18:1) → Phosphatidylglycerol (dioctadec-11-enoyl, n-C18:1) + phosphate  (cytosol)
   Genes: ERR1022345.contigs.RAST.CDS.3582

72. Lysophospholipase L1 (2-acylglycerophosphotidate, n-C18:1) (LPLIPAL1A181), EC 3.1.1.5
   1-octadec-11-enoyl-sn-glycerol 3-phosphate + H2O → Glycerol 3-phosphate + H+ + octadecenoate (n-C18:1)  (cytosol)
   Genes: ERR1022345.contigs.RAST.CDS.999 or ERR1022345.contigs.RAST.CDS.915

73. anteisopentadecanoyl-glycerol-3-phosphate O-acyltransferase (G3PATAI15), EC 2.3.1.15
   fa4coa,Anteiso-C15:0 CoA Anteisopentadecanoyl-CoA + Glycerol 3-phosphate + H+ → 1-anteisopentadecanoyl-sn-glycerol 3-phosphate (12-methyl-tetradecanoyl, anteiso-C15) + CoA  (cytosol)
   Genes: ERR1022345.contigs.RAST.CDS.2081 and (ERR1022345.contigs.RAST.CDS.2111 or ERR1022345.contigs.RAST.CDS.3295)

74. anteisopentadecanoyl-1-acylglycerol-3-phosphate O-acyltransferase (ACOAAGPATAI15), EC 2.3.1.51
   1-anteisopentadecanoyl-sn-glycerol 3-phosphate (12-methyl-tetradecanoyl, anteiso-C15) + fa4coa,Anteiso-C15:0 CoA Anteisopentadecanoyl-CoA → CoA + H+ + 1,2-dianteisopentadecanoyl-sn-glycerol 3-phosphate (12-methyl-tetradecanoyl, anteiso-C15)  (cytosol)
   Genes: ERR1022345.contigs.RAST.CDS.2385 or ERR1022345.contigs.RAST.CDS.3306

75. anteisopentadecanoyl-phosphatidate cytidylyltransferase (DASYNAI15), EC 2.7.7.41
   CTP + H+ + 1,2-dianteisopentadecanoyl-sn-glycerol 3-phosphate (12-methyl-tetradecanoyl, anteiso-C15) → CDP-1,2-dianteisopentadecanoylglycerol (12-methyl-tetradecanoyl, anteiso-C15) + Diphosphate  (cytosol)
   Genes: ERR1022345.contigs.RAST.CDS.3521

76. anteisopentadecanoyl-CDPdiacylglycerolsn-glycerol-3-phosphate 3-phosphatidyltransferase (PGSAAI15), EC 2.7.8.5
   CDP-1,2-dianteisopentadecanoylglycerol (12-methyl-tetradecanoyl, anteiso-C15) + Glycerol 3-phosphate → CMP + H+ + Phosphatidylglycerophosphate (12-methyl-tetradecanoyl, anteiso-C15)  (cytosol)
   Genes: ERR1022345.contigs.RAST.CDS.310 or ERR1022345.contigs.RAST.CDS.442

77. anteisopentadecanoyl-Phosphatidylglycerophosphate phosphohydrolase (PGPPAI15), EC 3.1.3.27
   H2O + Phosphatidylglycerophosphate (12-methyl-tetradecanoyl, anteiso-C15) → Phosphatidylglycerol (12-methyl-tetradecanoyl, anteiso-C15) + phosphate  (cytosol)
   Genes: ERR1022345.contigs.RAST.CDS.3582

78. anteisoheptadecanoyl-glycerol-3-phosphate O-acyltransferase (G3PATAI17), EC 2.3.1.15
   fa12coa,Anteiso-C17:0 CoA Anteisoheptadecanoyl-CoA + Glycerol 3-phosphate → 1-anteisoheptadecanoyl-sn-glycerol 3-phosphate (14-methyl-hexadecanoyl, anteiso-C17) + CoA  (cytosol)
   Genes: (ERR1022345.contigs.RAST.CDS.3295 or ERR1022345.contigs.RAST.CDS.2111) and ERR1022345.contigs.RAST.CDS.2081